L-proline biosynthesis in Cynara cardunculus var. scolymus

Class: Amino-acid biosynthesis. Proteins placed by automatic annotation (unreviewed entries).

Sub-pathway: L-glutamate 5-semialdehyde from L-glutamate
Step 2 of 2: glutamate-5-semialdehyde dehydrogenase (EC 1.2.1.41); glutamate 5-kinase (EC 2.7.2.11). Genes: Ccrd_025950 (A0A103TAU2), Ccrd_016778 (A0A103Y9A5), Ccrd_011743 (A0A118K607)
  L-glutamate 5-semialdehyde + phosphate + NADP(+) = L-glutamyl 5-phosphate + NADPH + H(+) [RHEA:19541]
  L-glutamate + ATP = L-glutamyl 5-phosphate + ADP [RHEA:14877]

Sub-pathway: L-glutamate 5-semialdehyde from L-ornithine
Step 1 of 1: ornithine aminotransferase (EC 2.6.1.13). Genes: Ccrd_000488 (A0A103XV24)
  a 2-oxocarboxylate + L-ornithine = L-glutamate 5-semialdehyde + an L-alpha-amino acid [RHEA:13877]

Sub-pathway: L-proline from L-glutamate 5-semialdehyde
Step 1 of 1: pyrroline-5-carboxylate reductase (EC 1.5.1.2). Genes: Ccrd_008777 (A0A103XEG4)
  L-proline + NAD(+) = (S)-1-pyrroline-5-carboxylate + NADH + 2 H(+) [RHEA:14105]
  L-proline + NADP(+) = (S)-1-pyrroline-5-carboxylate + NADPH + 2 H(+) [RHEA:14109]
